# Protein modification > phosphorylation > TKL protein kinase superfamily > protein kinase (RKF3)

Organism: Citrus clementina
Source: MapMan bin assignment (PLAZA 5.0)

Genes assigned to this bin (6):
- LOC18046358 (probable LRR receptor-like serine/threonine-protein kinase RKF3)
- LOC18042323 (probable receptor-like protein kinase At1g11050)
- LOC18041941 (probable receptor-like protein kinase At1g11050)
- LOC18040187 (probable LRR receptor-like serine/threonine-protein kinase RKF3)
- LOC18046356 (probable LRR receptor-like serine/threonine-protein kinase RKF3)
- LOC18040317 (probable receptor-like protein kinase At1g11050)

Identifier: 18.4.1.23
Parent bin: Protein modification > phosphorylation > TKL protein kinase superfamily
